Pathway: Cationic antimicrobial peptide (CAMP) resistance - Mycolicibacterium thermoresistibile
KEGG pathway mthn01503
Organism: Mycolicibacterium thermoresistibile (Prokaryotes > Bacteria > Actinomycetota > Mycolicibacterium)
The steps and any description are KEGG's general ones. This genome's genes are matched to them by orthology.
Class: Human Diseases > Drug resistance: antimicrobial

Cationic antimicrobial peptides (CAMPs) play an important role in host defense against microbial infection and are key components of the innate immune response. These are found among all classes of life ranging from prokaryotes to humans. In addition to the natural peptides, thousands of synthetic variants have been produced. CAMPs weaken the integrity of the bacterial inner and outer membranes and subsequently kill bacterial cells. On the other hand, bacteria have developed a number of mechanisms against CAMPs. These resistance mechanisms include decreased affinity to CAMPs by substitution of anionic cell surface constituents with cationic molecules; biosynthesis and crosslinking of cell envelope components; external trapping mechanisms that bind or neutralize the CAMPs by direct secretion of proteins, or the release of CAMPs binding molecules from the host cell surface; membrane efflux pumps; and production of peptidases.

[Genes]
  4412656_04325: N-acetylmuramoyl-L-alanine amidase [K01448; EC 3.5.1.28]
  lytC (4412656_04718): peptidoglycan binding domain-containing protein [K01448; EC 3.5.1.28]
  degP (4412656_03373): peptidase S1 and S6, chymotrypsin/Hap [K04771; EC 3.4.21.107]
  hhoB_1 (4412656_03787): trypsin-like serine protease with C-terminal PDZ domain [K04771; EC 3.4.21.107]
  hhoB_2 (4412656_04334): trypsin-like serine protease with C-terminal PDZ domain [K04771; EC 3.4.21.107]
  ppiA (4412656_00013): peptidyl-prolyl isomerase [K03767; EC 5.2.1.8]

[Related pathways]
  Amino sugar and nucleotide sugar metabolism; Lipopolysaccharide biosynthesis; Two-component system
